# Galactose metabolism - Streptomyces fildesensis DSM 41987
KEGG pathway sfil00052
Organism: Streptomyces fildesensis DSM 41987 (Prokaryotes > Bacteria > Actinomycetota > Kitasatosporales)
Projected from a reference pathway through KEGG orthologs, so not all of it need apply to this organism.
Only part of this genome's gene assignments is listed here.
Class: Metabolism > Carbohydrate metabolism

[Reactions]
- D-Glucose 1-phosphate <=> alpha-D-Glucose 6-phosphate (R00959, EC 5.4.2.2). Catalysed by phosphoglucomutase: pgm (ACQFX6_04915).
